Histidine metabolism - Enterocloster clostridioformis
KEGG pathway eclf00340
Organism: Enterocloster clostridioformis (Prokaryotes > Bacteria > Clostridia > Enterocloster)
Derived from the reference map by orthology, which does not show that the pathway is active here.
Only part of this genome's gene assignments is listed here.
Class: Metabolism > Amino acid metabolism

## Histidine biosynthesis, PRPP => histidine (module M00026, partly present)
1. 5-Phospho-alpha-D-ribose 1-diphosphate <=> 1-(5-Phospho-D-ribosyl)-ATP. 1-(5-Phospho-D-ribosyl)-ATP + Diphosphate <=> ATP + 5-Phospho-alpha-D-ribose 1-diphosphate (R01071, EC 2.4.2.17). Catalysed by ATP phosphoribosyltransferase: hisG (QMP25_09740); ATP phosphoribosyltransferase regulatory subunit: hisZ (QMP25_09745).
2. 1-(5-Phospho-D-ribosyl)-ATP => Phosphoribosyl-AMP. Reaction R04035.
3. Phosphoribosyl-AMP => 5-(5-Phospho-D-ribosylaminoformimino)-1-(5-phosphoribosyl)-imidazole-4-carboxamide. Reaction R04037.
4. 5-(5-Phospho-D-ribosylaminoformimino)-1-(5-phosphoribosyl)-imidazole-4-carboxamide <=> N-(5'-Phospho-D-1'-ribulosylformimino)-5-amino-1-(5''-phospho-D-ribosyl)-4-imidazolecarboxamide (R04640, EC 5.3.1.16). Catalysed by phosphoribosylformimino-5-aminoimidazole carboxamide ribotide isomerase: hisA (QMP25_09720).
5. N-(5'-Phospho-D-1'-ribulosylformimino)-5-amino-1-(5''-phospho-D-ribosyl)-4-imidazolecarboxamide => D-erythro-1-(Imidazol-4-yl)glycerol 3-phosphate. N-(5'-Phospho-D-1'-ribulosylformimino)-5-amino-1-(5''-phospho-D-ribosyl)-4-imidazolecarboxamide + L-Glutamine <=> D-erythro-1-(Imidazol-4-yl)glycerol 3-phosphate + 1-(5'-Phosphoribosyl)-5-amino-4-imidazolecarboxamide + L-Glutamate (R04558, EC 4.3.2.10). Catalysed by imidazole glycerol-phosphate synthase subunit HisF: hisF (QMP25_00365), hisIE (QMP25_09715); imidazole glycerol-phosphate synthase subunit HisH: hisH (QMP25_00360).
6. D-erythro-1-(Imidazol-4-yl)glycerol 3-phosphate => 3-(Imidazol-4-yl)-2-oxopropyl phosphate. D-erythro-1-(Imidazol-4-yl)glycerol 3-phosphate <=> 3-(Imidazol-4-yl)-2-oxopropyl phosphate + H2O (R03457, EC 4.2.1.19). Catalysed by imidazoleglycerol-phosphate dehydratase: hisB (QMP25_09730).
7. 3-(Imidazol-4-yl)-2-oxopropyl phosphate <=> L-Histidinol phosphate. L-Histidinol phosphate + 2-Oxoglutarate <=> 3-(Imidazol-4-yl)-2-oxopropyl phosphate + L-Glutamate (R03243, EC 2.6.1.9). Catalysed by histidinol-phosphate aminotransferase: hisC (QMP25_11590), hisC (QMP25_18585).
8. L-Histidinol phosphate => L-Histidinol. L-Histidinol phosphate + H2O <=> L-Histidinol + Orthophosphate (R03013, EC 3.1.3.15). Catalysed by histidinol-phosphatase (PHP family): QMP25_40725.
9. L-Histidinol => L-Histidinal. L-Histidinol + NAD+ <=> L-Histidinal + NADH + H+ (R03012, EC 1.1.1.23). Catalysed by histidinol dehydrogenase: hisD (QMP25_09735).
10. L-Histidinal => L-Histidine. L-Histidinal + H2O + NAD+ <=> L-Histidine + NADH + H+ (R01163, EC 1.1.1.23). Catalysed by histidinol dehydrogenase: hisD.

## Further reactions
  Imidazole-4-acetaldehyde => Imidazole-4-acetate. Imidazole-4-acetaldehyde + NAD+ + H2O <=> Imidazole-4-acetate + NADH + H+ (R04065, EC 1.2.1.3). Catalysed by aldehyde dehydrogenase (NAD+): QMP25_18300.
